One subsystem of Gut microbiome atlas model msp_0201, a genome-scale metabolic model of Akkermansia sp. KLE1605 (metagenomic species pangenome msp_0201): 6 reactions.
The model file names no subsystems; reactions are grouped by the subsystem or pathway that their identifiers have in BiGG, VMH, KEGG or MetaCyc, so a group may be only a fragment of its pathway.

- H2O + LacCer → beta D-Galactose + Glucocerebroside in the cytosol. beta-D-Galactosyl-1,4-beta-D-glucosylceramide galactohydrolase (EC 3.2.1.23), no gene assigned.
- H2O + Glucocerebroside → D-Glucose + Ceramide in the cytosol. D-Glucosyl-N-acylsphingosine glucohydrolase (EC 3.2.1.45), no gene assigned.
- H2O + GM4 → Neu5Ac + Cerebroside in the cytosol. Acylneuraminyl hydrolase (EC 3.2.1.18), no gene assigned.
- H2O + Sulfatide → Sulfate + H+ + Cerebroside in the cytosol. Sulfatide sulfohydrolase (EC 3.1.6.1, 3.1.6.8), no gene assigned.
- H2O + LacCer → Galactose + Glucocerebroside in the cytosol. beta-D-Galactosyl-1,4-beta-D-glucosylceramide galactohydrolase (EC 3.2.1.23), no gene assigned.
- H2O + Digalactosylceramide → Galactose + Cerebroside in the cytosol. Digalactosylceramide galactohydrolase (EC 3.2.1.22), no gene assigned.

Subsystem: Sphingolipid metabolism